Mks1
Organism: Rattus norvegicus (translated from human by orthology)
Evidence: text mining, prediction, high-throughput screens or automatic expansion of pathway diagrams; not curated as such by hand
Identifier: F1LSL4

Text-mined or predicted regulation:
- Transcription factors without a cited paper, each regulates transcription of Mks1: A0A8I5ZMQ8, E2f4, Egr1, Ets1, Fos, Mitf [PAZAR, DoRothEA confidence D]; Pax5 [ENCODE-proximal]